Beta-alanine metabolism in Bifidobacterium longum ERR2230158
Subsystem of AGORA2 Bifidobacterium longum ERR2230158, a genome-scale metabolic model of Bifidobacterium longum ERR2230158, version 2.01. It holds 3 reactions and 1 gene.

- 4-Aminobutanal + Water + Nicotinamide adenine dinucleotide → 4-Aminobutanoate + 2 proton + Nicotinamide adenine dinucleotide - reduced in the cytosol. Aminobutyraldehyde Dehydrogenase (EC 1.2.1.-, 1.2.1.19, 1.2.1.3), encoded by ERR2230158.contigs.RAST.CDS.602.
- 4-Aminobutanal + Water + Nicotinamide adenine dinucleotide phosphate ⇌ 4-Aminobutanoate + 2 proton + Nicotinamide adenine dinucleotide phosphate - reduced in the cytosol. 4-Aminobutyraldehyde:nad[c]+ oxidoreductase (EC 1.2.1.3), encoded by ERR2230158.contigs.RAST.CDS.602.
- beta-Aminopropion aldehyde + Water + Nicotinamide adenine dinucleotide → beta-alanine + 2 proton + Nicotinamide adenine dinucleotide - reduced in the cytosol. Beta-Aminopropion Aldehyde:NAD+ Oxidoreductase, encoded by ERR2230158.contigs.RAST.CDS.602.